Organism: Aliivibrio fischeri ES114. Proteins placed by automatic annotation (unreviewed entries).

Member: inosine kinase (EC 2.7.1.73). Genes: gsk (VF_A0696, Q5DZN0)
  inosine + ATP = IMP + ADP + H(+) [RHEA:21140]
  guanosine + ATP = GMP + ADP + H(+) [RHEA:27710]
Member: inosine kinase (EC 2.7.1.73). Genes: gsk (VF_0911, Q5E6E0)
  guanosine + ATP = GMP + ADP + H(+) [RHEA:27710]
  inosine + ATP = IMP + ADP + H(+) [RHEA:21140]

Pathway: GMP biosynthesis via salvage pathway (purine metabolism) in Aliivibrio fischeri ES114.
